# Solute transport > channels > CorA family > metal cation transporter (CorA)

Organism: Sorghum bicolor
Source: MapMan bin assignment (PLAZA 5.0)

Genes assigned to this bin (3):
- LOC8061820 (uncharacterized LOC8061820)
- Sobic.003G210000
- LOC8066143 (uncharacterized LOC8066143)

Identifier: 24.3.3.2
Parent bin: Solute transport > channels > CorA family
